Organism: Allobosea lupini. Proteins placed by automatic annotation (unreviewed entries).

Sub-pathway: 3-deoxy-D-manno-octulosonate from D-ribulose 5-phosphate
Step 2 of 3: 3-deoxy-8-phosphooctulonate synthase (EC 2.5.1.55). Genes: kdsA (SAMN04515666_101518, A0A1H7H0E3)
  D-arabinose 5-phosphate + phosphoenolpyruvate + H2O = 3-deoxy-alpha-D-manno-2-octulosonate-8-phosphate + phosphate [RHEA:14053]

Pathway: 3-deoxy-D-manno-octulosonate biosynthesis (carbohydrate biosynthesis) in Allobosea lupini.
